Folate biosynthesis in Tunicatimonas pelagia NBRC 107804

Genome GCF_030506325.1 (Bacteroidota); 8 of 9 orthologous groups present.

- FolE, GTP cyclohydrolase I (COG0302; EC 3.5.4.16): P0M28_RS00685 (WP_302207425.1, 243 aa)
  GTP + H2O = 7,8-dihydroneopterin 3'-triphosphate + formate + H(+)
- NIF3, GTP cyclohydrolase II (COG0327; EC 3.5.4.16): P0M28_RS20855 (WP_302204832.1, 365 aa)
  GTP + H2O = 7,8-dihydroneopterin 3'-triphosphate + formate + H(+)
- PhoA, Alkaline phosphatase (COG1785; EC 3.1.3.1): P0M28_RS18385 (WP_302204112.1, 373 aa)
  a phosphate monoester + H2O = an alcohol + phosphate
- FolB, Dihydroneopterin aldolase (COG1539; EC 4.1.2.25): P0M28_RS13535 (WP_302210444.1, 119 aa)
  7,8-dihydroneopterin = 6-hydroxymethyl-7,8-dihydropterin + glycolaldehyde
- FolK, 7,8-dihydro-6-hydroxymethylpterin-pyrophosphokinase (COG0801; EC 2.7.6.3): P0M28_RS15935 (WP_302203439.1, 178 aa)
  6-hydroxymethyl-7,8-dihydropterin + ATP = (7,8-dihydropterin-6-yl)methyl diphosphate + AMP + H(+)
- FolP, Dihydropteroate synthase (COG0294; EC 2.5.1.15): P0M28_RS22090 (WP_302205174.1, 293 aa)
  (7,8-dihydropterin-6-yl)methyl diphosphate + 4-aminobenzoate = 7,8-dihydropteroate + diphosphate
- FolC, Folylpolyglutamate synthase/Dihydrofolate synthase (COG0285; EC 6.3.2.12;EC 6.3.2.17): P0M28_RS01545 (WP_302207651.1, 429 aa)
  7,8-dihydropteroate + L-glutamate + ATP = 7,8-dihydrofolate + ADP + phosphate + H(+); (6S)-5,6,7,8-tetrahydrofolyl-(gamma-L-Glu)(n) + L-glutamate + ATP = (6S)-5,6,7,8-tetrahydrofolyl-(gamma-L-Glu)(n+1) + ADP + phosphate + H(+)
- FolA, Dihydrofolate reductase (COG0262; EC 1.5.1.3): P0M28_RS12910 (WP_302210324.1, 163 aa), P0M28_RS17060 (WP_302203745.1, 178 aa), P0M28_RS28815 (WP_302206968.1, 178 aa)
  (6S)-5,6,7,8-tetrahydrofolate + NADP(+) = 7,8-dihydrofolate + NADPH + H(+)
Not found in this genome: FolE2 (COG1469)
